AGORA2 Brachyspira aalborgi PC5538III lc: genome-scale metabolic model of Brachyspira aalborgi PC5538III lc (version 2.01)
AGORA2 reconstructs the metabolism of human-associated microbes: drafts from KBase/ModelSEED refined with the DEMETER pipeline (Heinken et al. 2023, PMID 36658342).

The model has 1164 reactions, 1097 metabolites and 498 genes. Metabolites by compartment: cytosol 861, extracellular space 118, periplasm 118.

Subsystems (reactions, genes):
- Transport, periplasmatic: 246, 0
- Glycerophospholipid metabolism: 137, 14
- Exchange/demand reaction: 128, 106
- Fatty acid synthesis: 99, 11
- Nucleotide interconversion: 45, 21
- Lipopolysaccharide biosynthesis: 30, 13
- Glycolysis/gluconeogenesis: 28, 28
- Valine, leucine, and isoleucine metabolism: 22, 14
- Cell wall biosynthesis: 19, 15
- Peptide metabolism: 18, 3
- Ubiquinone and other terpenoid-quinone biosynthesis: 17, 0
- Pentose phosphate pathway: 16, 18
- Fructose and mannose metabolism: 15, 16
- Arginine and proline metabolism: 14, 16
- Methionine and cysteine metabolism: 14, 10
- Glycine, serine, alanine, and threonine metabolism: 14, 11
- Pyruvate metabolism: 13, 17
- Terpenoid backbone biosynthesis: 13, 7
- Purine catabolism: 12, 9
- Pentose and glucuronate interconversions: 12, 12
- Folate metabolism: 12, 8
- Purine synthesis: 11, 9
- NAD metabolism: 11, 11
- Tryptophan metabolism: 10, 11
- Vitamin B12 metabolism: 10, 2
- Aminosugar metabolism: 10, 16
- Vitamin B2 metabolism: 10, 8
- Histidine metabolism: 10, 10
- Reactions with no subsystem: 10, 5
- Fatty acid oxidation: 9, 7
- CoA synthesis: 9, 5
- Pyrimidine synthesis: 9, 14
- Starch and sucrose metabolism: 9, 9
- Phenylalanine metabolism: 9, 10
- Vitamin B6 metabolism: 7, 4
- Citric acid cycle: 7, 6
- Heme synthesis: 7, 4
- Pyrimidine catabolism: 7, 6
- Butanoate metabolism: 6, 7
- Lysine metabolism: 6, 6
- Urea cycle: 6, 8
- Alanine and aspartate metabolism: 6, 6
- Thiamine metabolism: 6, 6
- Galactose metabolism: 5, 11
- Glutamate metabolism: 5, 9
- Glutathione metabolism: 4, 4
- Nucleotide salvage pathway: 4, 4
- Unassigned: 4, 5
- Propanoate metabolism: 3, 5
- Cholesterol metabolism: 3, 2
- Plant polysaccharide degradation: 3, 1
- Glyoxylate and dicarboxylate metabolism: 3, 5
- Inositol phosphate metabolism: 3, 1
- Tyrosine metabolism: 3, 4
- Others: 3, 3
- Nucleotide sugar metabolism: 2, 1
- ROS detoxification: 2, 4
- Beta-alanine metabolism: 1, 1
- Biotin metabolism: 1, 1
- tRNA Charging: 1, 1
- Biosynthesis of siderophore group nonribosomal peptides: 1, 1
- Nitrogen metabolism: 1, 0
- Selenoamino acid metabolism: 1, 1
- Naphthalene degradation: 1, 1
- Sulfur metabolism: 1, 3